Cholesterol metabolism in Streptococcus mutans ERR2221174
Subsystem of AGORA2 Streptococcus mutans ERR2221174, a genome-scale metabolic model of Streptococcus mutans ERR2221174, version 2.01. It holds 3 reactions and 2 genes.

1. Dimethylallyltranstransferase, EC 2.5.1.1
   Dimethylallyl diphosphate + Isopentenyl diphosphate → Geranyl diphosphate + Diphosphate  (cytosol)
   Genes: ERR2221174.contigs.RAST.CDS.570 and unknown genes

2. Geranyltranstransferase, EC 2.5.1.10
   Geranyl diphosphate + Isopentenyl diphosphate → Farnesyl diphosphate + Diphosphate  (cytosol)
   Genes: unknown genes and ERR2221174.contigs.RAST.CDS.570 and unknown gene

3. Farnesyltranstransferase (Trans, Trans, Cis-Geranylgeranyl Diphosphate-Generating), EC 2.5.1.-
   Farnesyl diphosphate + Isopentenyl diphosphate → Diphosphate + trans,trans,cis-Geranylgeranyl diphosphate  (cytosol)
   Genes: ERR2221174.contigs.RAST.CDS.181